A KEGG organism pathway
Organism: Novosphingobium aeonii I1 (Prokaryotes > Bacteria > Alphaproteobacteria > Sphingomonadales)
Genes are placed on KEGG's reference pathway by orthology. The organism may not use every step.
Only part of this genome's gene assignments is listed here.

[Genes]
secG (ACLIMP_11660): preprotein translocase subunit SecG [K03075]

The pathway described above: Bacterial secretion system - Novosphingobium aeonii I1
KEGG pathway naeo03070
Class: Environmental Information Processing > Membrane transport
